Organism: Segatella buccae ATCC 33574. Proteins placed by automatic annotation (unreviewed entries).

Sub-pathway: UMP from uridine
Step 1 of 1: uridine/cytidine kinase (EC 2.7.1.48). Genes: udk (HMPREF6485_1465, E6K7N3)
  uridine + ATP = UMP + ADP + H(+) [RHEA:16825]
  cytidine + ATP = CMP + ADP + H(+) [RHEA:24674]

Pathway: UMP biosynthesis via salvage pathway (pyrimidine metabolism) in Segatella buccae ATCC 33574.
